chlorophyll a degradation I

Organism: Brassica rapa ssp. Pekinensis
Source: ChinesecabbageCyc enzyme list, placed on PMN pathways by enzyme name (computationally predicted pathway/genome database)

Steps:
1. chlorophyll a + H2O => H+ + chlorophyllide a + phytol (EC 3.1.1.14; RXN-7738)
   enzyme: Chlorophyllase, encoded by BRAA09G020890.3.5C, BRAA06G015500.3.5C, BRAA02G032040.3.5C
2. chlorophyllide a + 2 H+ => pheophorbide a + Mg2+ (EC 4.99.1.10; RXN-7739)
   enzyme: magnesium dechelatase, encoded by BRAA03G051460.3.5C, BRAA10G008110.3.5C, BRAA01G013540.3.5C, BRAA01G030480.3.5C, BRAA08G015550.3.5C
3. pheophorbide a + dioxygen + 2 reduced ferredoxin [iron-sulfur] cluster + 2 H+ => epoxypheophorbide a + H2O + 2 oxidized ferredoxin [iron-sulfur] cluster (RXN-17252)
   enzyme: Pheophorbide a oxygenase, encoded by BRAA03G025710.3.5C, BRAA01G016460.3.5C, BRAA01G026440.3.5C
4. epoxypheophorbide a + H2O => red chlorophyll catabolite (RXN-17253; spontaneous)
5. red chlorophyll catabolite + 2 reduced ferredoxin [iron-sulfur] cluster + 2 H+ => primary fluorescent chlorophyll catabolite + 2 oxidized ferredoxin [iron-sulfur] cluster (EC 1.3.7.12; RXN-7741)
   enzyme: red chlorophyll catabolite reductase, encoded by BRAA01G001730.3.5C
6. pheophorbide a + H2O + H+ => pyropheophorbide a + methanol + CO2 (EC 3.1.1.82; 3.1.1.82-RXN)
   enzyme: pheophorbidase, encoded by BRAA01G019950.3.5C, BRAA08G008600.3.5C, BRAA08G012550.3.5C
   follows step 2

Genes (15): BRAA09G020890.3.5C, BRAA06G015500.3.5C, BRAA02G032040.3.5C, BRAA03G051460.3.5C, BRAA10G008110.3.5C, BRAA01G013540.3.5C, BRAA01G030480.3.5C, BRAA08G015550.3.5C, BRAA03G025710.3.5C, BRAA01G016460.3.5C, BRAA01G026440.3.5C, BRAA01G001730.3.5C, BRAA01G019950.3.5C, BRAA08G008600.3.5C, BRAA08G012550.3.5C

Identifier: PWY-5098
Pathway class: Chlorophyll a Degradation
Evidence in the reference record: computational

Summary (from the reference record of this pathway):
General Information: Chlorophyll degradation, corresponding to the loss of green color, is an integral part of leaf senescence and fruit ripening [PMID 16113212, 15012204, 10767575, 12675736]. Chlorophyll degradation occurs in plastids and is divided into early steps which are common to all plants and lead to the production of a colourless, blue-fluorescing intermediate (primary fluorescent chlorophyll catabolite or pFCC) via the formation of a red chlorophyll catabolite (RCC). The final steps of chlorophyll catabolism are species-specific and involve a diversity of modifications of pFCC before the catabolites are finally stored in the vacuole in the form of NCCs [PMID 15012204, 16448336]. NCCs share a common tetrapyrrolic skeleton with an oxygenolytically opened porphyrin macrocycle, with peripheral, species-specific modification at several side chains within different NCCs. The final conversion of modified FCCs to NCCs is a non-enzymatic reaction catalyzed by the acidic vacuolar pH. Enzymatic steps: One of the first step of chlorophyll degradation is dephytylation, or removal of the phytol moiety of the compound. A substantial portion of this phytol remains esterified with fatty acids and with acetic acid, whilst the rest is photooxidatively converted into various isoprenoid compounds. This step is catalyzed by chlorophyllases which have been described in several plants species (for review see [PMID 16448336]) and acts primarily on chlorophyll a. The second enzyme of the pathway, Mg dechelatase, remains elusive. This enzyme catalyzes the release of Mg2+ from chlorophyllide a in exchange from two protons to form pheophorbide a. Since the purification of the protein has been unsuccessful and has led to the detection of a low-molecular-weight compound rather than a protein, the removal of Mg2+ from chlorophyllide a has been postulated to be performed by a 'Mg-dechelating substance', or MCS. It is uncertain whether MCS represents an active cofactor of Mg-dechelatase. The structure of either Mg-dechelatase or MCS remains to be determined [PMID 16448336]. The next two steps are decisive in the loss of green colour. The ring-opening of, and production of the first identifiable colourless product pFCC from pheophorbide a requires two proteins from gerontoplasts membranes and stroma. Opening of the ring through oxygenolysis of pheophorbide a is catalyzed by the membrane-localized, nonheme iron-containing monooxygenase, pheophorbide a oxygenase (PaO) which yields red bilin RCC. This compound is channeled to RCCR which further reduces it to form pFCC. Both enzymes use reduced ferredoxin as immediate electron donor[PMID 15012204].
